Pyridoxal 5'-phosphate biosynthesis in Agromyces binzhouensis

Class: Cofactor biosynthesis. Proteins placed by automatic annotation (unreviewed entries).

Member: pyridoxal 5'-phosphate synthase (glutamine hydrolyzing) (EC 4.3.3.6). Genes: pdxS (ESO86_00730, A0A4Q2JY48)
  aldehydo-D-ribose 5-phosphate + D-glyceraldehyde 3-phosphate + L-glutamine = pyridoxal 5'-phosphate + L-glutamate + phosphate + 3 H2O + H(+) [RHEA:31507]
Member: pyridoxal 5'-phosphate synthase (glutamine hydrolyzing) (EC 4.3.3.6); glutaminase (EC 3.5.1.2). Genes: pdxT (ESO86_00725, A0A4Q2JWZ3)
  aldehydo-D-ribose 5-phosphate + D-glyceraldehyde 3-phosphate + L-glutamine = pyridoxal 5'-phosphate + L-glutamate + phosphate + 3 H2O + H(+) [RHEA:31507]
  L-glutamine + H2O = L-glutamate + NH4(+) [RHEA:15889]
